purine deoxyribonucleosides salvage

Organism: Beta vulgaris subsp. vulgaris
Source: SugarbeetCyc enzyme list, placed on PMN pathways by enzyme name (computationally predicted pathway/genome database)

Reaction steps:
1. 2'-deoxyadenosine + ATP => H+ + dAMP + ADP (EC 2.7.1.74, 2.7.1.76, 2.7.1.145; DEOXYADENOSINE-KINASE-RXN)
   enzyme: 2'-deoxyadenosine kinase, encoded by BV1_001300_ZICE
2. ATP + dAMP => ADP + dADP (EC 2.7.4.13, 2.7.4.11; DEOXYADENYLATE-KINASE-RXN)
   no enzyme is linked to this step in the database
3. ATP + dADP => ADP + dATP (EC 2.7.4.6; DADPKIN-RXN)
   no enzyme is linked to this step in the database
4. 2'-deoxyguanosine + ATP => H+ + dGMP + ADP (EC 2.7.1.74, 2.7.1.113, 2.7.1.145; DEOXYGUANOSINE-KINASE-RXN)
   enzyme: 2'-deoxyguanosine kinase, encoded by BV1_001300_ZICE
5. ATP + dGMP <=> ADP + dGDP (EC 2.7.4.13, 2.7.4.12; GMKALT-RXN)
   no enzyme is linked to this step in the database
6. ATP + dGDP => ADP + dGTP (EC 2.7.4.6; DGDPKIN-RXN)
   no enzyme is linked to this step in the database

Genes (1): BV1_001300_ZICE

Identifier: PWY-7224
Pathway class: Metabolic Clusters; Purine Nucleotide Salvage
Evidence in the reference record: experimental

Summary (from the reference record of this pathway):
General Background Deoxyribonucleotides are synthesised de novo at the diphosphate level through reduction of the 2’-hydroxyl group of the corresponding ribonucleotides (see adenosine deoxyribonucleotides de novo biosynthesis II and guanosine deoxyribonucleotides de novo biosynthesis II). This reduction is mediated by the key enzyme ribonucleoside-diphosphate reductase. The de novo synthesis of ribonucleotides is very expensive, and organisms have adapted to salvage potential precursors from their environment. Since nucleotides can not be imported into the cell due to the negative charge of the phosphate groups, salvage is limited to free bases and nucleosides. Salvage is very important for many types of organisms and cells. It has been shown that in quiescent or terminally differentiated mammalian cells, resting in the G0 phase, ribonucleotide reductase is not produced due to a block during transcription and the cells rely on salvage for deoxyribonucleotides for DNA repair [PMID 3044582, 1696835]. Similarly, the salvage pathway is the sole provider of deoxyribonucleotides to be used in DNA repair or mitochondrial DNA replication in G1 cells. The deoxyribonucleosides enter through the cell membrane by facilitated diffusion via a low affinity, high capacity, non-concentrative nucleoside carrier protein with a wide specificity, possessed by almost all animal cells [PMID 3048401]. The next step in the salvage pathway is the phosphorylation of the nucleosides to monophosphates. Once phosphorylation occurs, the nucleotides are trapped intracellularly due to their negative charge. About This Pathway The salvage of purine deoxynucleosides to deoxynucleotides is common, but not universal. For example, the yeast Saccharomyces cerevisiae does not have the enzymes that phosphorylate purine deoxynucleosides to deoxynucleoside monophopsphates, and thus is not able to utilize this salvage pathway. Mammalian cells contain four principal nucleoside kinase salvage enzymes, namely deoxycytidine kinase (DCK, EC 2.7.1.74), thymidine kinases 1 and 2 (TK1 and TK2, EC 2.7.1.21), and deoxyguanosine kinase (DGUOK, EC 2.7.1.113). In addition, adenosine kinase (ADK, EC 2.7.1.20) should also be considered a deoxyribonucleoside salvage enzyme, because it is can phosphorylate 2'-deoxyadenosine, although with much lower efficiency that the other enzymes [PMID 7494863]. The phosphorylation of purine deoxyribonucleosides in mammalian cells is mediated predominantly by two of these enzymes, the cytosolic deoxycytidine kinase (DCK) and the mitochondrial deoxyguanosine kinase (DGUOK). The mitochondrial deoxyguanosine kinase is responsible for phosphorylation of purine deoxyribonucleosides in the mitochondrial matrix. It phosphorylate 2'-deoxyguanosine and 2'-deoxyinosine with high affinity (Km < 25 μM) and 2'-deoxyadenosine with lower affinity (Km > 60 μM) [PMID 6295492]. Despite of its name, deoxycytidine kinase catalyzes the phosphorylation of not only 2'-deoxycytidine but also 2'-deoxyadenosine and 2'-deoxyguanosine [PMID 3030413, 7494863]. The enzyme can utilize either ATP or UTP as phosphoryl donors, and based on comparison of in vitro kinetic data of cytarabine phosphorylation by both compounds it has been suggested that UTP is the in vivo relevant donor [PMID 2021937, 1406603]. While there do not appear to exist dedicated enzymes that catalyze the phosphorylation of deoxyribonucleoside 5'-monophosphates to the diphosphate form, the enzymes that catalyze the phosphorylation of ribonucleoside monophosphates, namely adenylate kinase (EC 2.7.4.3) and guanylate kinase (EC 2.7.4.8), appear to also catalyze the reaction with the deoxynucleotides in all species studied so far [PMID 11008000]. Once the diphosphate forms are generated, they are phosphorylated to the triphosphate forms by the broad-substrate range nucleoside-diphosphate kinase (EC 2.7.4.6) [PMID 1659321, 12009894].
